Organism: Chenopodium quinoa
Source: MapMan bin assignment (PLAZA 5.0)

Genes assigned to this bin (2):
- AUR62005541
- LOC110712399 (regulator of G-protein signaling 1-like)

MapMan bin: Multi-process regulation > G-protein-dependent signalling > G-protein signalling regulator (RGS1)
Identifier: 27.9.3
Parent bin: Multi-process regulation > G-protein-dependent signalling
